MapMan bin: Lipid metabolism > galactolipid and sulfolipid biosynthesis > UDP-sulfoquinovose:DAG sulfoquinovosyltransferase
Species: Medicago truncatula
Database: MapMan bin assignment (PLAZA 5.0)
Identifier: 5.3.7
Parent bin: Lipid metabolism > galactolipid and sulfolipid biosynthesis

Genes assigned to this bin (2):
- Medtr4g015260
- Medtr7g067340
